Trehalose biosynthesis in Rubellimicrobium thermophilum DSM 16684

Class: Glycan biosynthesis. Proteins placed by automatic annotation (unreviewed entries).

Member: trehalose-phosphatase (EC 3.1.3.12). Genes: ruthe_01674 (S9R228)
  alpha,alpha-trehalose 6-phosphate + H2O = alpha,alpha-trehalose + phosphate [RHEA:23420]
Other members. Genes: ruthe_02730 (S9QU11)
